Enzyme classification > EC_1 oxidoreductases > EC_1.6 oxidoreductase acting on NADH or NADPH
Eucalyptus grandis, MapMan bin assignment (PLAZA 5.0)

Identifier: 50.1.6
Parent bin: Enzyme classification > EC_1 oxidoreductases

Genes assigned to this bin (2):
- LOC104422200 (NADH dehydrogenase [ubiquinone] iron-sulfur protein 1, mitochondrial)
- LOC104436663 (NADH-cytochrome b5 reductase-like protein)
